Organism: Halanaerobium salsuginis. Proteins placed by automatic annotation (unreviewed entries).

Sub-pathway: AMP from IMP
Step 1 of 2: adenylosuccinate synthase (EC 6.3.4.4). Genes: purA (SAMN02983006_02209, A0A1I4L4X1)
  IMP + L-aspartate + GTP = N(6)-(1,2-dicarboxyethyl)-AMP + GDP + phosphate + 2 H(+) [RHEA:15753]
Step 2 of 2: adenylosuccinate lyase (EC 4.3.2.2). Genes: SAMN02983006_02210 (A0A1I4L4N2)
  (2S)-2-[5-amino-1-(5-phospho-beta-D-ribosyl)imidazole-4-carboxamido]succinate = 5-amino-1-(5-phospho-beta-D-ribosyl)imidazole-4-carboxamide + fumarate [RHEA:23920]
  N(6)-(1,2-dicarboxyethyl)-AMP = fumarate + AMP [RHEA:16853]

Pathway: AMP biosynthesis via de novo pathway (purine metabolism) in Halanaerobium salsuginis.
